A KEGG organism pathway
Organism: Pongo abelii (Sumatran orangutan) (Eukaryotes > Animals > Mammals > Primates)
Derived from the reference map by orthology, which does not show that the pathway is active here.

[Interactions and regulation (reference wiring, genes placed by orthology)]
  Triiodothyronine indirectly inhibits PRKAA2 group (PRKAA2, PRKAA1, PRKAB2, PRKAB1, PRKAG2, PRKAG3, PRKAG1).
  PRKAA2 group indirectly inhibits L-Noradrenaline.
  L-Noradrenaline activates ADRB3.
  ADRB3 activates GNAS/129047212 [GNAS].
  GNAS/129047212 [GNAS] activates ADCY1 group (ADCY1, ADCY2, ADCY3, ADCY4, ADCY5, ADCY6, ADCY7, ADCY8, ADCY9, ADCY10).
  ADCY1 group activates 3',5'-Cyclic AMP.
  3',5'-Cyclic AMP activates PRKACB/PRKACG/PRKACA.
  PRKACB/PRKACG/PRKACA activates PLIN1, LIPE, CREB1 group (CREB1, CREB3L2, CREB3L1, CREB3L4, CREB3, CREB3L3, CREB5), KDM3A/KDM3B and MAP3K5 by phosphorylation.
  MAP3K5 activates MAP2K3 by phosphorylation.
  MAP2K3 activates MAPK12 group (MAPK12, MAPK11, MAPK14, MAPK13) by phosphorylation.
  MAPK12 group activates PPARGC1A and ATF2 by phosphorylation.
  PPARGC1A induces expression of UCP1.
  ATF2 induces expression of PPARGC1A, FGF21, ZNF516 and UCP1.
  ZNF516 binds KDM1A.
  KDM3A/KDM3B binds SMARCA4 group (SMARCA4, SMARCB1, SMARCC2, SMARCC1, SMARCD2, SMARCD3, SMARCD1, SMARCE1, ACTB, ACTG1, ACTL6A, ACTL6B, ARID1B, ARID1A, DPF3, DPF1) and PPARG.
  KDM3A/KDM3B induces expression of UCP1.
  SMARCA4 group binds PPARG.
  CREB1 group induces expression of ZNF516 and UCP1.
  PLIN1 acts indirectly on LIPE.
  Anandamide activates CNR1.
  CNR1 inhibits ADCY1 group.
  2-Arachidonoylglycerol activates CNR1.
  PRDM16 binds ZNF516 and KDM1A.
  Nicotine indirectly inhibits PRKAA2 group.
  Estradiol-17beta indirectly inhibits PRKAA2 group.
  GCG indirectly inhibits PRKAA2 group.
  BMP8B/BMP8A indirectly inhibits PRKAA2 group.
  Fatty acid activates UCP1.
  FGF21 activates FGFR1.
  FGFR1 activates FRS2.
  FRS2 activates GRB2.
  GRB2 activates SOS2/SOS1.
  SOS2/SOS1 activates HRAS/KRAS/NRAS.
  HRAS/KRAS/NRAS indirectly activates RPS6KA6 group (RPS6KA6, RPS6KA2, RPS6KA3, RPS6KA1).
  RPS6KA6 group inhibits TSC1/TSC2 by phosphorylation.
  TSC1/TSC2 inhibits RHEB.
  RHEB activates RPTOR, MTOR and MLST8.
  MTOR binds MLST8.
  MTOR activates RPS6KB1/RPS6KB2/100462008 [RPS6KB] by phosphorylation.
  RPS6KB1/RPS6KB2/100462008 [RPS6KB] activates RPS6/100451260 [RP-S6e] by phosphorylation.
  RPS6/100451260 [RP-S6e] induces expression of UCP1 and FGF21.
  RPTOR binds MTOR.
  KLB binds FGFR1.
  NPR1 activates 3',5'-Cyclic GMP.
  3',5'-Cyclic GMP activates PRKG1/PRKG2.
  PRKG1/PRKG2 activates PLIN1, LIPE and MAPK12 group by phosphorylation.
  AKT1S1 inhibits RPTOR and MTOR.

[Genes]
  SDHA (100173631): succinate dehydrogenase [ubiquinone] flavoprotein subunit, mitochondrial precursor [K00234; EC 1.3.5.1]
  100446843: LOW QUALITY PROTEIN: succinate dehydrogenase [ubiquinone] flavoprotein subunit, mitochondrial-like [K00234; EC 1.3.5.1]
  SDHB (100437700): succinate dehydrogenase [ubiquinone] iron-sulfur subunit, mitochondrial [K00235; EC 1.3.5.1]
  SDHC (100936632): succinate dehydrogenase cytochrome b560 subunit, mitochondrial isoform X1 [K00236]
  SDHD (100172275): succinate dehydrogenase [ubiquinone] cytochrome b small subunit, mitochondrial [K00237]
  100937193: succinate dehydrogenase (ubiquinone) membrane anchor subunit [K00237]
  UQCRFS1 (100459356): cytochrome b-c1 complex subunit Rieske, mitochondrial [K00411; EC 7.1.1.8]
  CYTB (808483): cytochrome b [K00412]
  CYC1 (100451363): ubiquinol-cytochrome c reductase cytochrome c1 subunit [K00413]
  UQCRC1 (100452425): cytochrome b-c1 complex subunit 1, mitochondrial [K00414]
  100451861: cytochrome b-c1 complex subunit 2, mitochondrial-like [K00415]
  UQCRC2 (100456655): cytochrome b-c1 complex subunit 2, mitochondrial [K00415]
  103889540: cytochrome b-c1 complex subunit 2, mitochondrial-like isoform X1 [K00415]
  UQCRH (100450040): ubiquinol-cytochrome c reductase subunit 6 [K00416]
  100458370: ubiquinol-cytochrome c reductase subunit 6 [K00416]
  UQCRB (100172279): cytochrome b-c1 complex subunit 7 [K00417]
  100440809: ubiquinol-cytochrome c reductase subunit 7 [K00417]
  100939357: ubiquinol-cytochrome c reductase subunit 7 [K00417]
  UQCRQ (100173822): cytochrome b-c1 complex subunit 8 [K00418]
  100441037: ubiquinol-cytochrome c reductase subunit 8 [K00418]
  UQCR10 (100173591): ubiquinol-cytochrome c reductase complex (7.2 kD) [K00419]
  100445826: ubiquinol-cytochrome c reductase subunit 9 [K00419]
  UQCR11 (100173092): cytochrome b-c1 complex subunit 10 [K00420]
  MGLL (100462435): monoglyceride lipase isoform X1 [K01054; EC 3.1.1.23]
  ACSL1 (100172543): long-chain-fatty-acid--CoA ligase 1 [K01897; EC 6.2.1.3]
  ACSL3 (100174659): fatty acid CoA ligase Acsl3 [K01897; EC 6.2.1.3]
  ACSL5 (100434441): long-chain-fatty-acid--CoA ligase 5 isoform X1 [K01897; EC 6.2.1.3]
  ACSL6 (100445181): long-chain-fatty-acid--CoA ligase 6 isoform X1 [K01897; EC 6.2.1.3]
  ACSL4 (100462347): long-chain-fatty-acid--CoA ligase 4 isoform X2 [K01897; EC 6.2.1.3]
  ATP8 (808474): ATP synthase F0 subunit 8 [K02125]
  ATP6 (808485): ATP synthase F0 subunit 6 [K02126]
  ATP5PB (100171475): ATP synthase F(0) complex subunit B1, mitochondrial precursor [K02127]
  ATP5MC3 (100171455): ATP synthase F(0) complex subunit C3, mitochondrial precursor [K02128]
  ATP5MC2 (100172599): ATP synthase F(0) complex subunit C2, mitochondrial precursor [K02128]
  100438813: F-type H+-transporting ATPase subunit c [K02128]
  ATP5MC1 (100450621): ATP synthase F(0) complex subunit C1, mitochondrial [K02128]
  100454018: F-type H+-transporting ATPase subunit c [K02128]
  129049334: F-type H+-transporting ATPase subunit c [K02128]
  ATP5ME (100171695): ATP synthase subunit e, mitochondrial [K02129]
  ATP5MF (100173467): ATP synthase subunit f, mitochondrial [K02130]
  100457232: F-type H+-transporting ATPase subunit f [K02130]
  100459224: F-type H+-transporting ATPase subunit f [K02130]
  ATP5PF (100172310): ATP synthase-coupling factor 6, mitochondrial precursor [K02131]
  ATP5F1A (100173854): ATP synthase subunit alpha, mitochondrial precursor [K02132]
  ATP5F1B (100457861): ATP synthase subunit beta, mitochondrial [K02133; EC 7.1.2.2]
  ATP5F1D (100461440): ATP synthase subunit delta, mitochondrial [K02134]
  ATP5F1E (103888842): ATP synthase subunit epsilon, mitochondrial [K02135]
  112128617: uncharacterized protein LOC112128617 [K02135]
  134759864: F-type H+-transporting ATPase subunit epsilon [K02135]
  ATP5F1C (100447834): ATP synthase subunit gamma, mitochondrial isoform X1 [K02136]
  ATP5PO (100172045): ATP synthase subunit O, mitochondrial precursor [K02137]
  ATP5PD (100440784): ATP synthase subunit d, mitochondrial [K02138]
  100458685: F-type H+-transporting ATPase subunit d [K02138]
  ATP5MG (100171481): ATP synthase subunit g, mitochondrial [K02140]
  ATP5MGL (100462568): putative ATP synthase subunit g 2, mitochondrial [K02140]
  COX1 (808482): cytochrome c oxidase subunit I [K02256; EC 7.1.1.9]
  COX10 (100174049): protoheme IX farnesyltransferase, mitochondrial [K02257; EC 2.5.1.141]
  100436899: cytochrome c oxidase assembly protein subunit 11 [K02258]
  COX11 (100444548): cytochrome c oxidase assembly protein subunit 11 [K02258]
  100937493: cytochrome c oxidase assembly protein subunit 11 [K02258]
  COX15 (100173332): cytochrome c oxidase assembly protein COX15 homolog [K02259; EC 1.17.99.9]
  COX17 (100440422): cytochrome c oxidase assembly protein subunit 17 [K02260]
  COX2 (808475): cytochrome c oxidase subunit II [K02261]
  COX3 (808480): cytochrome c oxidase subunit III [K02262]
  COX4I1 (100173464): cytochrome c oxidase subunit 4 isoform 1, mitochondrial [K02263]
  COX4I2 (100448759): cytochrome c oxidase subunit 4 [K02263]
  100431194: cytochrome c oxidase subunit 5A, mitochondrial-like [K02264]
  100459812: cytochrome c oxidase subunit 5a [K02264]
  COX5A (100461926): cytochrome c oxidase subunit 5a [K02264]
  COX5B (100171718): cytochrome c oxidase subunit 5B, mitochondrial precursor [K02265]
  100439561: cytochrome c oxidase subunit 5b [K02265]
  COX5B (129388377): cytochrome c oxidase subunit 5B [K02265]
  COX6A2 (100172268): cytochrome c oxidase subunit 6A2, mitochondrial precursor [K02266]
  COX6A1 (103892145): cytochrome c oxidase subunit 6A1, mitochondrial [K02266]
  COX6B1 (100172105): cytochrome c oxidase subunit 6B1 [K02267]
  COX6B2 (100451317): cytochrome c oxidase subunit 6b [K02267]
  COX6C (100172239): cytochrome c oxidase subunit 6C [K02268]
  112130512: cytochrome c oxidase subunit 6c [K02268]
  COX7A1 (100434042): cytochrome c oxidase subunit 7a [K02270]
  COX7A2 (100462105): cytochrome c oxidase subunit 7a [K02270]
  129058855: cytochrome c oxidase subunit 7a [K02270]
  COX7B (100172849): cytochrome c oxidase subunit 7B, mitochondrial precursor [K02271]
  COX7B2 (100451432): cytochrome c oxidase subunit 7b [K02271]
  112128708: cytochrome c oxidase subunit 7b [K02271]
  COX7C (100174116): cytochrome c oxidase subunit 7C, mitochondrial [K02272]
  112128610: cytochrome c oxidase subunit 7c [K02272]
  112134903: cytochrome c oxidase subunit 7c [K02272]
  129048375: cytochrome c oxidase subunit 7c [K02272]
  COX8A (100172325): cytochrome c oxidase subunit 8A, mitochondrial [K02273]
  COX8C (100450286): cytochrome c oxidase subunit 8 [K02273]
  HRAS (100459427): GTPase HRas isoform X1 [K02833]
  RPS6 (100444624): small ribosomal subunit protein eS6 [K02991]
  100451260: small subunit ribosomal protein S6e [K02991]
  SOS2 (100434331): son of sevenless homolog 2 isoform X1 [K03099]
  SOS1 (100458733): son of sevenless homolog 1 isoform X1 [K03099]
  ND1 (808473): NADH dehydrogenase subunit 1 [K03878; EC 7.1.1.2]
  ND2 (808478): NADH dehydrogenase subunit 2 [K03879; EC 7.1.1.2]
  ND3 (808479): NADH dehydrogenase subunit 3 [K03880; EC 7.1.1.2]
  ND4 (808481): NADH dehydrogenase subunit 4 [K03881; EC 7.1.1.2]
  ND4L (808477): NADH dehydrogenase subunit 4L [K03882; EC 7.1.1.2]
  ND5 (808484): NADH dehydrogenase subunit 5 [K03883; EC 7.1.1.2]
  129058821: NADH-ubiquinone oxidoreductase chain 6 [K03884; EC 7.1.1.2]
  ND6 (808476): NADH dehydrogenase subunit 6 [K03884; EC 7.1.1.2]
  NDUFS1 (100172962): NADH-ubiquinone oxidoreductase 75 kDa subunit, mitochondrial precursor [K03934; EC 7.1.1.2]
  NDUFS2 (100461547): NADH dehydrogenase [ubiquinone] iron-sulfur protein 2, mitochondrial isoform X1 [K03935; EC 7.1.1.2]
  NDUFS3 (100446873): NADH dehydrogenase [ubiquinone] iron-sulfur protein 3, mitochondrial [K03936; EC 7.1.1.2]
  NDUFS4 (100172316): NADH dehydrogenase [ubiquinone] iron-sulfur protein 4, mitochondrial precursor [K03937]
  100432124: NADH dehydrogenase (ubiquinone) Fe-S protein 4 [K03937]
  NDUFS5 (100173291): NADH dehydrogenase [ubiquinone] iron-sulfur protein 5 [K03938]
  100437218: NADH dehydrogenase (ubiquinone) Fe-S protein 5 [K03938]
  100443000: NADH dehydrogenase (ubiquinone) Fe-S protein 5 [K03938]
  NDUFS5P7 (112129629): NADH dehydrogenase (ubiquinone) Fe-S protein 5 [K03938]
  NDUFS6 (100437121): NADH dehydrogenase [ubiquinone] iron-sulfur protein 6, mitochondrial [K03939]
  NDUFS7 (100173971): NADH dehydrogenase [ubiquinone] iron-sulfur protein 7, mitochondrial precursor [K03940; EC 7.1.1.2]
  NDUFS8 (100172255): NADH dehydrogenase [ubiquinone] iron-sulfur protein 8, mitochondrial precursor [K03941; EC 7.1.1.2]
  NDUFV1 (100454954): NADH dehydrogenase [ubiquinone] flavoprotein 1, mitochondrial isoform X1 [K03942; EC 7.1.1.2]
  NDUFV2 (100432094): NADH dehydrogenase [ubiquinone] flavoprotein 2, mitochondrial [K03943; EC 7.1.1.2]
  NDUFV3 (100458281): NADH dehydrogenase [ubiquinone] flavoprotein 3, mitochondrial isoform X1 [K03944]
  NDUFA1 (100173751): NADH dehydrogenase [ubiquinone] 1 alpha subcomplex subunit 1 [K03945]
  NDUFA2 (100173647): NADH dehydrogenase [ubiquinone] 1 alpha subcomplex subunit 2 [K03946]
  100454965: NADH dehydrogenase (ubiquinone) 1 alpha subcomplex subunit 2 [K03946]
  103889157: NADH dehydrogenase (ubiquinone) 1 alpha subcomplex subunit 3 [K03947]
  103892658: NADH dehydrogenase (ubiquinone) 1 alpha subcomplex subunit 3 [K03947]
  NDUFA3 (112130077): NADH dehydrogenase [ubiquinone] 1 alpha subcomplex subunit 3 [K03947]
  129049583: NADH dehydrogenase (ubiquinone) 1 alpha subcomplex subunit 3 [K03947]
  COXFA4L2 (100432301): NADH dehydrogenase [ubiquinone] 1 alpha subcomplex subunit 4-like 2 [K03948]
  100440996: NADH dehydrogenase (ubiquinone) 1 alpha subcomplex subunit 4 [K03948]
  COXFA4 (100444005): cytochrome c oxidase subunit NDUFA4 [K03948]
  112130742: NADH dehydrogenase (ubiquinone) 1 alpha subcomplex subunit 4 [K03948]
  112134886: NADH dehydrogenase (ubiquinone) 1 alpha subcomplex subunit 4 [K03948]
  112135428: NADH dehydrogenase (ubiquinone) 1 alpha subcomplex subunit 4 [K03948]
  NDUFA5 (100172232): NADH dehydrogenase [ubiquinone] 1 alpha subcomplex subunit 5 [K03949]
  100433299: LOW QUALITY PROTEIN: NADH dehydrogenase [ubiquinone] 1 alpha subcomplex subunit 5-like [K03949]
  100448660: NADH dehydrogenase (ubiquinone) 1 alpha subcomplex subunit 5 [K03949]
  100459464: NADH dehydrogenase (ubiquinone) 1 alpha subcomplex subunit 5 [K03949]
  134761813: NADH dehydrogenase (ubiquinone) 1 alpha subcomplex subunit 5 [K03949]
  NDUFA6 (100451328): NADH dehydrogenase [ubiquinone] 1 alpha subcomplex subunit 6 [K03950]
  NDUFA7 (100443232): NADH dehydrogenase [ubiquinone] 1 alpha subcomplex subunit 7 [K03951]
  NDUFA8 (100172726): NADH dehydrogenase [ubiquinone] 1 alpha subcomplex subunit 8 [K03952]
  NDUFA9 (100174681): NADH dehydrogenase [ubiquinone] 1 alpha subcomplex subunit 9, mitochondrial precursor [K03953]
  NDUFA10 (100173536): NADH dehydrogenase [ubiquinone] 1 alpha subcomplex subunit 10, mitochondrial [K03954]
  NDUFAB1 (100939986): acyl carrier protein, mitochondrial [K03955]
  NDUFA11 (100434362): NADH dehydrogenase [ubiquinone] 1 alpha subcomplex subunit 11 [K03956]
  NDUFB1 (100173590): NADH dehydrogenase [ubiquinone] 1 beta subcomplex subunit 1 [K03957]
  NDUFB2 (100442655): NADH dehydrogenase [ubiquinone] 1 beta subcomplex subunit 2, mitochondrial isoform X2 [K03958]
  NDUFB3 (100431339): NADH dehydrogenase [ubiquinone] 1 beta subcomplex subunit 3 [K03959]
  100447369: NADH dehydrogenase (ubiquinone) 1 beta subcomplex subunit 3 [K03959]
  NDUFB4 (100173492): NADH dehydrogenase [ubiquinone] 1 beta subcomplex subunit 4 [K03960]
  103890345: NADH dehydrogenase (ubiquinone) 1 beta subcomplex subunit 4 [K03960]
  100441176: NADH dehydrogenase (ubiquinone) 1 beta subcomplex subunit 5 [K03961]
  NDUFB5 (100442174): NADH dehydrogenase [ubiquinone] 1 beta subcomplex subunit 5, mitochondrial isoform X1 [K03961]
  NDUFB6 (100172329): NADH dehydrogenase [ubiquinone] 1 beta subcomplex subunit 6 [K03962]
  NDUFB7 (100440533): NADH dehydrogenase [ubiquinone] 1 beta subcomplex subunit 7 [K03963]
  NDUFB8 (100174138): NADH dehydrogenase [ubiquinone] 1 beta subcomplex subunit 8, mitochondrial precursor [K03964]
  NDUFB9 (100437450): NADH dehydrogenase [ubiquinone] 1 beta subcomplex subunit 9 [K03965]
  NDUFB10 (100171671): NADH dehydrogenase [ubiquinone] 1 beta subcomplex subunit 10 [K03966]
  NDUFB10 (112129455): NADH dehydrogenase [ubiquinone] 1 beta subcomplex subunit 10 [K03966]
  NDUFC1 (100174556): NADH dehydrogenase [ubiquinone] 1 subunit C1, mitochondrial [K03967]
  NDUFC2 (100455802): NADH dehydrogenase [ubiquinone] 1 subunit C2 [K03968]
  ADRB3 (100454445): beta-3 adrenergic receptor [K04143]
  CNR1 (100436897): cannabinoid receptor 1 [K04277]
  PRKACB (100174748): cAMP-dependent protein kinase catalytic subunit beta isoform 2 [K04345; EC 2.7.11.11]
  PRKACG (100431906): cAMP-dependent protein kinase catalytic subunit gamma [K04345; EC 2.7.11.11]
  PRKACA (100437102): cAMP-dependent protein kinase catalytic subunit alpha isoform X1 [K04345; EC 2.7.11.11]
  FGFR1 (100174545): fibroblast growth factor receptor 1 precursor [K04362; EC 2.7.10.1]
  GRB2 (100173972): growth factor receptor-bound protein 2 [K04364]
  RPS6KA6 (100438726): ribosomal protein S6 kinase alpha-6 isoform X2 [K04373; EC 2.7.11.1]
  RPS6KA2 (100450481): ribosomal protein S6 kinase alpha-2 isoform X3 [K04373; EC 2.7.11.1]
  RPS6KA3 (100451332): ribosomal protein S6 kinase alpha-3 isoform X1 [K04373; EC 2.7.11.1]
  RPS6KA1 (100459459): ribosomal protein S6 kinase alpha-1 isoform X2 [K04373; EC 2.7.11.1]
  MAP3K5 (100458776): mitogen-activated protein kinase kinase kinase 5 isoform X1 [K04426; EC 2.7.11.25]
  MAP2K3 (100457536): dual specificity mitogen-activated protein kinase kinase 3 isoform X2 [K04432; EC 2.7.12.2]
  MAPK12 (100437263): mitogen-activated protein kinase 12 isoform X2 [K04441; EC 2.7.11.24]
  MAPK11 (100438358): mitogen-activated protein kinase 11 isoform X1 [K04441; EC 2.7.11.24]
  MAPK14 (100449269): mitogen-activated protein kinase 14 isoform X1 [K04441; EC 2.7.11.24]
  MAPK13 (100449853): mitogen-activated protein kinase 13 isoform X1 [K04441; EC 2.7.11.24]
  ATF2 (100450554): cyclic AMP-dependent transcription factor ATF-2 isoform X1 [K04450]
  GNAS (100442753): guanine nucleotide-binding protein G(s) subunit alpha isoforms XLas isoform X3 [K04632]
  GNAS (103888841): guanine nucleotide-binding protein G(s) subunit alpha isoform X1 [K04632]
  129047212: guanine nucleotide-binding protein G(s) subunit alpha [K04632]
  RPS6KB1 (100456988): ribosomal protein S6 kinase beta-1 isoform X1 [K04688; EC 2.7.11.1]
  RPS6KB2 (100459428): ribosomal protein S6 kinase beta-2 isoform X2 [K04688; EC 2.7.11.1]
  100462008: LOW QUALITY PROTEIN: ribosomal protein S6 kinase beta-1 [K04688; EC 2.7.11.1]
  GCG (100437465): pro-glucagon [K05259]
  ACTB (100173832): actin, cytoplasmic 1 [K05692]
  ACTG1 (100441387): actin, cytoplasmic 2 isoform X2 [K05692]
  CREB1 (100294619): cyclic AMP-responsive element-binding protein 1 [K05870]
  LIPE (100445800): hormone-sensitive lipase isoform X2 [K07188; EC 3.1.1.79]
  PRKAA2 (100172060): 5'-AMP-activated protein kinase catalytic subunit alpha-2 [K07198; EC 2.7.11.31]
  PRKAA1 (100174304): 5'-AMP-activated protein kinase catalytic subunit alpha-1 [K07198; EC 2.7.11.31]
  PRKAB2 (100172154): 5'-AMP-activated protein kinase subunit beta-2 [K07199]
  PRKAB1 (100173201): 5'-AMP-activated protein kinase subunit beta-1 [K07199]
  PRKAG2 (100173926): 5'-AMP-activated protein kinase subunit gamma-2 [K07200]
  PRKAG3 (100440280): 5'-AMP-activated protein kinase subunit gamma-3 [K07200]
  PRKAG1 (100442951): 5'-AMP-activated protein kinase subunit gamma-1 [K07200]
  PPARGC1A (100172312): peroxisome proliferator-activated receptor gamma coactivator 1-alpha [K07202]
  MTOR (100456786): serine/threonine-protein kinase mTOR [K07203; EC 2.7.11.1]
  RPTOR (100434731): regulatory-associated protein of mTOR isoform X1 [K07204]
  TSC1 (100147742): hamartin [K07206]
  TSC2 (100441126): tuberin isoform X6 [K07207]
  RHEB (100447214): GTP-binding protein Rheb isoform X2 [K07208]
  PRKG1 (100437791): cGMP-dependent protein kinase 1 isoform X1 [K07376; EC 2.7.11.12]
  KRAS (100462513): GTPase KRas isoform X1 [K07827]
  NRAS (100174317): GTPase NRas [K07828]
  ADCY1 (100449504): adenylate cyclase type 1 [K08041; EC 4.6.1.1]
  ADCY2 (100445431): adenylate cyclase type 2 isoform X2 [K08042; EC 4.6.1.1]
  ADCY3 (100431221): adenylate cyclase type 3 isoform X1 [K08043; EC 4.6.1.1]
  ADCY4 (100460806): adenylate cyclase type 4 [K08044; EC 4.6.1.1]
  ADCY5 (100454138): adenylate cyclase type 5 isoform X1 [K08045; EC 4.6.1.1]
  ADCY6 (100438178): adenylate cyclase type 6 isoform X2 [K08046; EC 4.6.1.1]
  ADCY7 (100436577): adenylate cyclase type 7 [K08047; EC 4.6.1.1]
  ADCY8 (100461383): adenylate cyclase type 8 isoform X1 [K08048; EC 4.6.1.1]
  ADCY9 (103889530): adenylate cyclase type 9 isoform X1 [K08049; EC 4.6.1.1]
  MLST8 (100443803): target of rapamycin complex subunit LST8 [K08266]
  PPARG (100171496): peroxisome proliferator-activated receptor gamma [K08530]
  CPT1A (100446735): carnitine O-palmitoyltransferase 1, liver isoform [K08765; EC 2.3.1.21]
  CPT2 (100442465): carnitine O-palmitoyltransferase 2, mitochondrial isoform X1 [K08766; EC 2.3.1.21]
  PLIN1 (100437952): perilipin-1 isoform X1 [K08768]
  UCP1 (100452063): mitochondrial brown fat uncoupling protein 1 [K08769]
  NDUFAF3 (100444917): NADH dehydrogenase [ubiquinone] 1 alpha subcomplex assembly factor 3 [K09008]
  CREB5 (100439720): cyclic AMP-responsive element-binding protein 5 isoform X3 [K09047]
  CREB3L2 (100127093): cyclic AMP-responsive element-binding protein 3-like protein 2 [K09048]
  CREB3L1 (100432292): cyclic AMP-responsive element-binding protein 3-like protein 1 isoform X1 [K09048]
  CREB3L4 (100436186): cyclic AMP-responsive element-binding protein 3-like protein 4 isoform X1 [K09048]
  CREB3 (100438869): cyclic AMP-responsive element-binding protein 3 [K09048]
  CREB3L3 (100441756): cyclic AMP-responsive element-binding protein 3-like protein 3 isoform X1 [K09048]
  ADCY10 (100459701): adenylate cyclase type 10 [K11265; EC 4.6.1.1]
  ACTL6A (100456937): actin-like protein 6A [K11340]
  NDUFB11 (100461106): NADH dehydrogenase [ubiquinone] 1 beta subcomplex subunit 11, mitochondrial [K11351]
  NDUFA12 (100447619): NADH dehydrogenase [ubiquinone] 1 alpha subcomplex subunit 12 isoform X1 [K11352]
  NDUFA13 (100456804): NADH dehydrogenase [ubiquinone] 1 alpha subcomplex subunit 13 isoform X2 [K11353]
  SIRT6 (100441394): NAD-dependent protein deacetylase sirtuin-6 isoform X1 [K11416; EC 2.3.1.286]
  KDM1A (100171870): lysine-specific histone demethylase 1A isoform X1 [K11450; EC 1.14.99.66]
  SMARCA4 (100446301): transcription activator BRG1 isoform X1 [K11647; EC 5.6.2.-]
  SMARCB1 (100437000): SWI/SNF-related matrix-associated actin-dependent regulator of chromatin subfamily B member 1 isoform X1 [K11648]
  SMARCC2 (100294535): SWI/SNF complex subunit SMARCC2 [K11649]
  SMARCC1 (100431346): SWI/SNF complex subunit SMARCC1 [K11649]
  SMARCD2 (100445650): SWI/SNF-related matrix-associated actin-dependent regulator of chromatin subfamily D member 2 isoform X1 [K11650]
  SMARCD3 (100446101): SWI/SNF-related matrix-associated actin-dependent regulator of chromatin subfamily D member 3 isoform X1 [K11650]
  SMARCD1 (100453854): SWI/SNF-related matrix-associated actin-dependent regulator of chromatin subfamily D member 1 [K11650]
  SMARCE1 (100189743): SWI/SNF-related matrix-associated actin-dependent regulator of chromatin subfamily E member 1 [K11651]
  ACTL6B (100457823): actin-like protein 6B [K11652]
  ARID1B (100451959): AT-rich interactive domain-containing protein 1B isoform X1 [K11653]
  ARID1A (100455348): AT-rich interactive domain-containing protein 1A isoform X2 [K11653]
  NPR1 (100442459): atrial natriuretic peptide receptor 1 isoform X1 [K12323; EC 4.6.1.2]
  NPPA (100450656): natriuretic peptides A [K12334]
  NPPB (100450295): natriuretic peptides B [K12335]
  FRS2 (100452012): fibroblast growth factor receptor substrate 2 [K12461]
  SLC25A20 (100173532): solute carrier family 25 (mitochondrial carnitine/acylcarnitine transporter), member 20 [K15109]
  KDM3A (100453519): lysine-specific demethylase 3A [K15601; EC 1.14.11.65]
  KDM3B (103890727): lysine-specific demethylase 3B isoform X1 [K15601; EC 1.14.11.65]
  AKT1S1 (100449244): proline-rich AKT1 substrate 1 isoform X1 [K16184]
  BMP8B (100445772): bone morphogenetic protein 8B [K16622]
  BMP8A (103892933): bone morphogenetic protein 8B-like [K16622]
  PNPLA2 (100438169): patatin-like phospholipase domain-containing protein 2 isoform X1 [K16816; EC 3.1.1.3]
  COX18 (100173350): mitochondrial inner membrane protein COX18 [K17797]
  NDUFAF1 (100442238): NADH dehydrogenase [ubiquinone] 1 alpha subcomplex assembly factor 1 [K18159]
  NDUFAF2 (100461722): NADH dehydrogenase [ubiquinone] 1 alpha subcomplex assembly factor 2 [K18160]
  NDUFAF4 (100173927): NADH dehydrogenase [ubiquinone] 1 alpha subcomplex assembly factor 4 [K18161]
  100440578: NADH dehydrogenase [ubiquinone] 1 alpha subcomplex assembly factor 4 [K18161]
  NDUFAF5 (100172355): NADH dehydrogenase [ubiquinone] 1 alpha subcomplex assembly factor 5 [K18162; EC 2.1.1.-]
  NDUFAF6 (100442299): NADH dehydrogenase [ubiquinone] 1 alpha subcomplex assembly factor 6 [K18163]
  NDUFAF7 (100438934): NADH dehydrogenase [ubiquinone] 1 alpha subcomplex assembly factor 7 [K18164]
  COA1 (100436405): cytochrome c oxidase assembly factor 1 [K18173]
  COA3 (100173307): cytochrome c oxidase assembly factor 3, animal type [K18175]
  COA4 (100456167): cytochrome c oxidase assembly factor 4 [K18177]
  COA5 (100171469): cytochrome c oxidase assembly factor 5 [K18178]
  100447495: cytochrome c oxidase assembly factor 5 [K18178]
  COA6 (100447246): cytochrome c oxidase assembly factor 6 [K18179]
  COA7 (100447258): cytochrome c oxidase assembly factor 7 [K18180]
  COX16 (100172069): cytochrome c oxidase assembly protein subunit 16 [K18182]
  COX19 (100444602): cytochrome c oxidase assembly protein subunit 19 [K18183]
  COX20 (100442587): cytochrome c oxidase assembly protein subunit 20 [K18184]
  PRKG2 (100438589): cGMP-dependent protein kinase 2 isoform X1 [K19477; EC 2.7.11.12]
  CPT1B (100444942): carnitine O-palmitoyltransferase 1, muscle isoform isoform X1 [K19523; EC 2.3.1.21]
  CPT1C (100172407): palmitoyl thioesterase CPT1C [K19524; EC 2.3.1.21]
  DPF3 (100439275): zinc finger protein neuro-d4/cer-d4 [K22198]
  DPF1 (100439811): zinc finger protein neuro-d4/cer-d4 [K22198]
  KLB (100431858): beta-klotho [K22404]
  PRDM16 (100435350): PR domain zinc finger protein 16 isoform X1 [K22410; EC 2.1.1.367]
  ZNF516 (100461810): zinc finger protein 516 [K22411]
  FGF21 (100447289): fibroblast growth factor 21 [K22429]
  NDUFAF8 (100437716): NADH dehydrogenase [ubiquinone] 1 alpha subcomplex assembly factor 8 [K24726]

The pathway described above: Thermogenesis - Pongo abelii (Sumatran orangutan)
KEGG pathway pon04714
Class: Organismal Systems > Environmental adaptation
